MapMan bin: External stimuli response > pathogen > effector-triggered immunity (ETI) network > co-regulatory protein (RAR1)
Species: Schrenkiella parvula
Database: MapMan bin assignment (PLAZA 5.0)
Identifier: 26.9.2.5
Parent bin: External stimuli response > pathogen > effector-triggered immunity (ETI) network

Genes assigned to this bin (1):
- Sp6g13920
